CMP-3-deoxy-D-manno-octulosonate biosynthesis in Hoylesella saccharolytica F0055

Class: Nucleotide-sugar biosynthesis. Proteins placed by automatic annotation (unreviewed entries).

Sub-pathway: CMP-3-deoxy-D-manno-octulosonate from 3-deoxy-D-manno-octulosonate and CTP
Step 1 of 1: 3-deoxy-manno-octulosonate cytidylyltransferase (EC 2.7.7.38). Genes: kdsB (HMPREF9151_00677, L1NHY9)
  3-deoxy-alpha-D-manno-oct-2-ulosonate + CTP = CMP-3-deoxy-beta-D-manno-octulosonate + diphosphate [RHEA:23448]
